MapMan bin: Protein biosynthesis > organelle machinery > translation initiation > methionyl-tRNA formyltransferase
Species: Citrus clementina
Database: MapMan bin assignment (PLAZA 5.0)
Identifier: 17.7.3.1
Parent bin: Protein biosynthesis > organelle machinery > translation initiation

Genes assigned to this bin (1):
- LOC18039196 (methionyl-tRNA formyltransferase)
